Glycine biosynthesis in Haliangium ochraceum DSM 14365

Class: Amino-acid biosynthesis. Proteins placed by automatic annotation (unreviewed entries).

Sub-pathway: glycine from L-serine
Step 1 of 1: glycine hydroxymethyltransferase (EC 2.1.2.1). Genes: glyA (Hoch_3769, D0LYB9)
  (6R)-5,10-methylene-5,6,7,8-tetrahydrofolate + glycine + H2O = (6S)-5,6,7,8-tetrahydrofolate + L-serine [RHEA:15481]
